Membrane Lipid Metabolism in Nitrosomonas marina Nm22
Subsystem of EMBL GEMs Nitrosomonas marina Nm22, a genome-scale metabolic model of Nitrosomonas marina Nm22. It holds 56 reactions and 21 genes.
The model file names no subsystems; reactions are grouped by the subsystem or pathway that their identifiers have in BiGG, VMH, KEGG or MetaCyc, so a group may be only a fragment of its pathway.

reaction | equation | compartment | EC | gene rule | PMID
ACOAD1f: Acyl-CoA dehydrogenase (butanoyl-CoA) | Butanoyl-CoA + FAD ⇌ Crotonoyl-CoA + FADH2 | cytosol | 1.3.99.3 | WP_090627240.1 or WP_090632863.1 | -
ECOAH1: 3-hydroxyacyl-CoA dehydratase (3-hydroxybutanoyl-CoA) | (S)-3-Hydroxybutanoyl-CoA ⇌ Crotonoyl-CoA + H2O | cytosol | 4.2.1.55 | WP_090629808.1 | -
ACOAD2f: Acyl-CoA dehydrogenase (hexanoyl-CoA) | FAD + Hexanoyl-CoA (n-C6:0CoA) ⇌ FADH2 + Trans-Hex-2-enoyl-CoA | cytosol | 1.3.99.3 | WP_090627240.1 or WP_090632863.1 | -
ECOAH2: 3-hydroxyacyl-CoA dehydratase (3-hydroxyhexanoyl-CoA) | (S)-3-Hydroxyhexanoyl-CoA ⇌ H2O + Trans-Hex-2-enoyl-CoA | cytosol | 4.2.1.74 | WP_090629808.1 | -
ACOAD3f: Acyl-CoA dehydrogenase (octanoyl-CoA) | FAD + Octanoyl-CoA (n-C8:0CoA) ⇌ FADH2 + Trans-Oct-2-enoyl-CoA | cytosol | 1.3.99.3 | WP_090632863.1 | -
ECOAH3: 3-hydroxyacyl-CoA dehydratase (3-hydroxyoctanoyl-CoA) | (S)-3-Hydroxyoctanoyl-CoA ⇌ H2O + Trans-Oct-2-enoyl-CoA | cytosol | 4.2.1.74 | WP_090629808.1 | -
ACOAD5f: Acyl-CoA dehydrogenase (dodecanoyl-CoA) | Dodecanoyl-CoA (n-C12:0CoA) + FAD → Trans-Dodec-2-enoyl-CoA + FADH2 | cytosol | 1.3.99.3 | WP_090632863.1 | -
ECOAH5: 3-hydroxyacyl-CoA dehydratase (3-hydroxydodecanoyl-CoA) | (S)-3-Hydroxydodecanoyl-CoA ⇌ Trans-Dodec-2-enoyl-CoA + H2O | cytosol | 4.2.1.74 | WP_090629808.1 | -
ACOAD6f: Acyl-CoA dehydrogenase (tetradecanoyl-CoA) | FAD + Tetradecanoyl-CoA (n-C14:0CoA) ⇌ FADH2 + Trans-Tetradec-2-enoyl-CoA | cytosol | 1.3.99.3 | WP_090632863.1 | -
CTECOAI6: 3-cis-2-trans-enoyl-CoA isomerase | Tetradecenoyl-CoA (n-C14:1CoA) ⇌ Trans-Tetradec-2-enoyl-CoA | cytosol | 5.3.3.8 | WP_090629808.1 or WP_090629888.1 | -
ECOAH6: 3-hydroxyacyl-CoA dehydratase (3-hydroxytetradecanoyl-CoA) | (S)-3-Hydroxytetradecanoyl-CoA ⇌ H2O + Trans-Tetradec-2-enoyl-CoA | cytosol | 4.2.1.74 | WP_090629808.1 | -
ACOAD8f: Acyl-CoA dehydrogenase (octadecanoyl-CoA) | FAD + Stearoyl-CoA (n-C18:0CoA) ⇌ FADH2 + Trans-Octadec-2-enoyl-CoA | cytosol | - | WP_090632863.1 | -
CTECOAI8: 3-cis-2-trans-enoyl-CoA isomerase | Octadecenoyl-CoA (n-C18:1CoA) ⇌ Trans-Octadec-2-enoyl-CoA | cytosol | 5.3.3.8 | WP_090629808.1 or WP_090629888.1 | -
ECOAH8: 3-hydroxyacyl-CoA dehydratase (3-hydroxyoctadecanoyl-CoA) | (S)-3-Hydroxyoctadecanoyl-CoA ⇌ H2O + Trans-Octadec-2-enoyl-CoA | cytosol | 4.2.1.134 | WP_090629808.1 | -
CTECOAI7: 3-cis-2-trans-enoyl-CoA isomerase | Hexadecenoyl-CoA (n-C16:1CoA) ⇌ Trans-Hexadec-2-enoyl-CoA | cytosol | 5.3.3.8 | WP_090629808.1 or WP_090629888.1 | -
ACOAD7f: Acyl-CoA dehydrogenase (hexadecanoyl-CoA) | FAD + Palmitoyl-CoA (n-C16:0CoA) ⇌ FADH2 + Trans-Hexadec-2-enoyl-CoA | cytosol | 1.3.99.3 | WP_090632863.1 | -
ECOAH7: 3-hydroxyacyl-CoA dehydratase (3-hydroxyhexadecanoyl-CoA) | (S)-3-Hydroxyhexadecanoyl-CoA ⇌ H2O + Trans-Hexadec-2-enoyl-CoA | cytosol | 4.2.1.74 | WP_090629808.1 | -
ACACT1r: Acetyl-CoA C-acetyltransferase | 2 Acetyl-CoA ⇌ Acetoacetyl-CoA + CoA | cytosol | 2.3.1.9 | WP_090627013.1 or WP_090629803.1 or WP_090629951.1 | -
HACD1: 3-hydroxyacyl-CoA dehydrogenase (acetoacetyl-CoA) | Acetoacetyl-CoA + H+ + NADH ⇌ (S)-3-Hydroxybutanoyl-CoA + NAD+ | cytosol | 1.1.1.35 | WP_090629808.1 | -
HACD1i: 3-hydroxyacyl-CoA dehydrogenase (acetoacetyl-CoA) | (S)-3-Hydroxybutanoyl-CoA + NAD+ → Acetoacetyl-CoA + H+ + NADH | cytosol | 1.1.1.35 | WP_090629808.1 or WP_090629888.1 | -
KAT1: 3-ketoacyl-CoA thiolase | Acetoacetyl-CoA + CoA → 2 Acetyl-CoA | cytosol | 2.3.1.9 | WP_090629803.1 | -
ACACT2r: Acetyl-CoA C-acyltransferase (butanoyl-CoA) (r) | Acetyl-CoA + Butanoyl-CoA ⇌ 3-Oxohexanoyl-CoA + CoA | cytosol | 2.3.1.9 | WP_090627013.1 or WP_090629803.1 or WP_090629951.1 | -
HACD2: 3-hydroxyacyl-CoA dehydrogenase (3-oxohexanoyl-CoA) | 3-Oxohexanoyl-CoA + H+ + NADH ⇌ (S)-3-Hydroxyhexanoyl-CoA + NAD+ | cytosol | 1.1.1.35 | WP_090629808.1 or WP_090630367.1 | -
HACD2i: 3-hydroxyacyl-CoA dehydrogenase (3-oxohexanoyl-CoA) | (S)-3-Hydroxyhexanoyl-CoA + NAD+ → 3-Oxohexanoyl-CoA + H+ + NADH | cytosol | 1.1.1.35 | WP_090629808.1 or WP_090629888.1 | -
ACACT3r: Acetyl-CoA C-acyltransferase (hexanoyl-CoA) (r) | Acetyl-CoA + Hexanoyl-CoA (n-C6:0CoA) ⇌ 3-Oxooctanoyl-CoA + CoA | cytosol | 2.3.1.9 | WP_090627013.1 or WP_090629803.1 or WP_090629951.1 | -
HACD3: 3-hydroxyacyl-CoA dehydrogenase (3-oxooctanoyl-CoA) | 3-Oxooctanoyl-CoA + H+ + NADH ⇌ (S)-3-Hydroxyoctanoyl-CoA + NAD+ | cytosol | 1.1.1.35 | WP_090629808.1 or WP_090630367.1 | -
HACD3i: 3-hydroxyacyl-CoA dehydrogenase (3-oxooctanoyl-CoA) | (S)-3-Hydroxyoctanoyl-CoA + NAD+ → 3-Oxooctanoyl-CoA + H+ + NADH | cytosol | 1.1.1.35 | WP_090629808.1 or WP_090629888.1 | -
ACACT4r: Acetyl-CoA C-acyltransferase (octanoyl-CoA) (r) | Acetyl-CoA + Octanoyl-CoA (n-C8:0CoA) ⇌ 3-Oxodecanoyl-CoA + CoA | cytosol | 2.3.1.9 | WP_090627013.1 or WP_090629803.1 or WP_090629951.1 | -
HACD4: 3-hydroxyacyl-CoA dehydrogenase (3-oxodecanoyl-CoA) | 3-Oxodecanoyl-CoA + H+ + NADH ⇌ (S)-3-Hydroxydecanoyl-CoA + NAD+ | cytosol | 1.1.1.35 | WP_090629808.1 or WP_090630367.1 | -
ECOAH4: 3-hydroxyacyl-CoA dehydratase (3-hydroxydecanoyl-CoA) | (S)-3-Hydroxydecanoyl-CoA ⇌ Trans-Dec-2-enoyl-CoA + H2O | cytosol | 4.2.1.74 | WP_090629808.1 | -
ACOAD4f: Acyl-CoA dehydrogenase (decanoyl-CoA) | Decanoyl-CoA (n-C10:0CoA) + FAD ⇌ Trans-Dec-2-enoyl-CoA + FADH2 | cytosol | 1.3.99.3 | WP_090632863.1 | -
HACD4i: 3-hydroxyacyl-CoA dehydrogenase (3-oxodecanoyl-CoA) | (S)-3-Hydroxydecanoyl-CoA + NAD+ → 3-Oxodecanoyl-CoA + H+ + NADH | cytosol | 1.1.1.35 | WP_090629808.1 or WP_090629888.1 | -
ACACT6r: Acetyl-CoA C-acyltransferase (dodecanoyl-CoA) (r) | Acetyl-CoA + Dodecanoyl-CoA (n-C12:0CoA) ⇌ 3-Oxotetradecanoyl-CoA + CoA | cytosol | 2.3.1.9 | WP_090627013.1 or WP_090629803.1 or WP_090629951.1 | -
HACD6: 3-hydroxyacyl-CoA dehydrogenase (3-oxotetradecanoyl-CoA) | 3-Oxotetradecanoyl-CoA + H+ + NADH ⇌ (S)-3-Hydroxytetradecanoyl-CoA + NAD+ | cytosol | 1.1.1.35 | WP_090629808.1 or WP_090630367.1 | -
HACD6i: 3-hydroxyacyl-CoA dehydrogenase (3-oxotetradecanoyl-CoA) | (S)-3-Hydroxytetradecanoyl-CoA + NAD+ → 3-Oxotetradecanoyl-CoA + H+ + NADH | cytosol | 1.1.1.35 | WP_090629808.1 or WP_090629888.1 | -
ACACT7r: Acetyl-CoA C-acyltransferase (tetradecanoyl-CoA) (r) | Acetyl-CoA + Tetradecanoyl-CoA (n-C14:0CoA) ⇌ 3-Oxohexadecanoyl-CoA + CoA | cytosol | 2.3.1.9 | WP_090627013.1 or WP_090629803.1 or WP_090629951.1 | -
HACD7: 3-hydroxyacyl-CoA dehydrogenase (3-oxohexadecanoyl-CoA) | 3-Oxohexadecanoyl-CoA + H+ + NADH ⇌ (S)-3-Hydroxyhexadecanoyl-CoA + NAD+ | cytosol | 1.1.1.35 | WP_090629808.1 or WP_090630367.1 | -
HACD7i: 3-hydroxyacyl-CoA dehydrogenase (3-oxohexadecanoyl-CoA) | (S)-3-Hydroxyhexadecanoyl-CoA + NAD+ → 3-Oxohexadecanoyl-CoA + H+ + NADH | cytosol | 1.1.1.35 | WP_090629808.1 or WP_090629888.1 | -
ACACT8r: Acetyl-CoA acyltransferase (hexadecanoyl-CoA), (r) | 3-Oxooctadecanoyl-CoA + CoA ⇌ Acetyl-CoA + Palmitoyl-CoA (n-C16:0CoA) | cytosol | - | WP_090627013.1 or WP_090629803.1 | -
ACCOAC: Acetyl-CoA carboxylase | Acetyl-CoA + ATP + Bicarbonate → ADP + H+ + Malonyl-CoA + Phosphate | cytosol | 6.4.1.2 | WP_090630471.1 and WP_090631010.1 and WP_090631116.1 and WP_090634509.1 | -
MCOATA: Malonyl-CoA-ACP transacylase | Acyl carrier protein + Malonyl-CoA ⇌ CoA + Malonyl-[acyl-carrier protein] | cytosol | 2.3.1.86 | WP_090627991.1 or (WP_090627989.1 and WP_090627991.1) | -
C120SN: Fatty acid biosynthesis (n-C12:0) | Acetoacetyl-ACP + 14 H+ + 4 Malonyl-[acyl-carrier protein] + 10 NADPH → 4 Acyl carrier protein + 4 CO2 + Dodecanoyl-ACP (n-C12:0ACP) + 5 H2O + 10 NADP+ | cytosol | - | WP_090627987.1 and WP_090628173.1 and WP_090632653.1 and WP_090634119.1 | -
ACOATA: Acetyl-CoA ACP transacylase | Acyl carrier protein + Acetyl-CoA ⇌ Acetyl-ACP + CoA | cytosol | 2.3.1.86 | WP_090627987.1 or WP_090627994.1 or (WP_090627989.1 and WP_090627994.1) | -
KAS14: Beta-ketoacyl-ACP synthase | Acetyl-ACP + H+ + Malonyl-[acyl-carrier protein] → Acyl carrier protein + Acetoacetyl-ACP + CO2 | cytosol | 2.3.1.86 | WP_090627376.1 or WP_090627987.1 or WP_090627994.1 | -
C140SN: Fatty acid biosynthesis (n-C14:0) | Acetoacetyl-ACP + 17 H+ + 5 Malonyl-[acyl-carrier protein] + 12 NADPH → 5 Acyl carrier protein + 5 CO2 + 6 H2O + Myristoyl-ACP (n-C14:0ACP) + 12 NADP+ | cytosol | - | WP_090627987.1 and WP_090628173.1 and WP_090632653.1 and WP_090634119.1 | -
C160SN: Fatty acid biosynthesis (n-C16:0) | Acetoacetyl-ACP + 20 H+ + 6 Malonyl-[acyl-carrier protein] + 14 NADPH → 6 Acyl carrier protein + 6 CO2 + 7 H2O + 14 NADP+ + Palmitoyl-ACP (n-C16:0ACP) | cytosol | - | WP_090627987.1 and WP_090628173.1 and WP_090632653.1 and WP_090634119.1 | -
KAS16: 3-hydroxy-myristoyl-ACP synthesis | Dodecanoyl-ACP (n-C12:0ACP) + 2 H+ + Malonyl-[acyl-carrier protein] + NADPH → (R)-3-Hydroxytetradecanoyl-[acyl-carrier protein] + Acyl carrier protein + CO2 + NADP+ | cytosol | - | WP_090627987.1 and WP_090628173.1 | -
KAS15: Beta-ketoacyl-ACP synthase (2) | Acetyl-CoA + H+ + Malonyl-[acyl-carrier protein] → Acetoacetyl-ACP + CO2 + CoA | cytosol | 2.3.1.180 | WP_090627987.1 or WP_090627994.1 | -
MACPD: Malonyl-ACP decarboxylase | H+ + Malonyl-[acyl-carrier protein] → Acetyl-ACP + CO2 | cytosol | 4.1.1.87 | WP_090627376.1 or WP_090627987.1 or WP_090627994.1 | -
ACACT5r: Acetyl-CoA C-acyltransferase (decanoyl-CoA) (r) | 3-Oxododecanoyl-CoA + CoA → Acetyl-CoA + Decanoyl-CoA (n-C10:0CoA) | cytosol | 2.3.1.9 | WP_090627013.1 or WP_090629803.1 or WP_090629951.1 | -
CDAPPA_EC: CDP-Diacylglycerol pyrophostatase (Ecoli) | H2O + 0.02 CDPdiacylglycerol (E coli) → CMP + 2 H+ + 0.02 Phosphatidate (E.coli) | cytosol | - | - | -
DASYN_EC: CDP-Diacylglycerol synthetase (Ecoli) | CTP + H+ + 0.02 Phosphatidate (E.coli) ⇌ Diphosphate + 0.02 CDPdiacylglycerol (E coli) | cytosol | - | WP_090632663.1 | -
HACD5: 3-hydroxyacyl-CoA dehydrogenase (3-oxododecanoyl-CoA) | 3-Oxododecanoyl-CoA + H+ + NADH ⇌ (S)-3-Hydroxydodecanoyl-CoA + NAD+ | cytosol | 1.1.1.35 | WP_090629808.1 or WP_090630367.1 | -
HACD5i: 3-hydroxyacyl-CoA dehydrogenase (3-oxododecanoyl-CoA) | (S)-3-Hydroxydodecanoyl-CoA + NAD+ → 3-Oxododecanoyl-CoA + H+ + NADH | cytosol | 1.1.1.35 | WP_090629808.1 or WP_090629888.1 | -
HACD8: 3-hydroxyacyl-CoA dehydrogenase (3-oxooctadecanoyl-CoA), peroxisomal | 3-Oxooctadecanoyl-CoA + H+ + NADH ⇌ (S)-3-Hydroxyoctadecanoyl-CoA + NAD+ | cytosol | 1.1.1.35 | WP_090629808.1 | -
HACD8i: 3-hydroxyacyl-CoA dehydrogenase (3-oxooctadecanoyl-CoA) | (S)-3-Hydroxyoctadecanoyl-CoA + NAD+ → 3-Oxooctadecanoyl-CoA + H+ + NADH | cytosol | 1.1.1.35 | WP_090629808.1 or WP_090629888.1 | -

Genes: WP_090627013.1, WP_090629803.1, WP_090629951.1, WP_090630471.1, WP_090631010.1, WP_090631116.1, WP_090634509.1, WP_090627240.1, WP_090632863.1, WP_090627987.1, WP_090627994.1, WP_090627989.1, WP_090628173.1, WP_090632653.1, WP_090634119.1, WP_090629808.1, WP_090629888.1, WP_090632663.1, WP_090630367.1, WP_090627376.1, WP_090627991.1